Organism: Aphelocoma coerulescens. Proteins placed by automatic annotation (unreviewed entries).

Sub-pathway: pyridoxal 5'-phosphate from pyridoxal
Step 1 of 1: pyridoxal kinase (EC 2.7.1.35). Genes: Pdxk (APHCOE_R14743, A0A7K7C6Q2)
  pyridoxal + ATP = pyridoxal 5'-phosphate + ADP + H(+) [RHEA:10224]
  pyridoxine + ATP = pyridoxine 5'-phosphate + ADP + H(+) [RHEA:25108]
  pyridoxamine + ATP = pyridoxamine 5'-phosphate + ADP + H(+) [RHEA:25104]

Not placed at a step:
Other members. Genes: Pnpo (APHCOE_R14808, A0A7K7CJB1)

Pathway: pyridoxal 5'-phosphate salvage (cofactor metabolism) in Aphelocoma coerulescens.
